3-deoxy-D-manno-octulosonate biosynthesis in Colwellia demingiae

Class: Carbohydrate biosynthesis. Proteins placed by automatic annotation (unreviewed entries).

Sub-pathway: 3-deoxy-D-manno-octulosonate from D-ribulose 5-phosphate
Step 2 of 3: 3-deoxy-8-phosphooctulonate synthase (EC 2.5.1.55). Genes: kdsA (ESZ36_12180, A0A5C6QHN9)
  D-arabinose 5-phosphate + phosphoenolpyruvate + H2O = 3-deoxy-alpha-D-manno-2-octulosonate-8-phosphate + phosphate [RHEA:14053]
